FMN biosynthesis in Brevibacillus fortis

Class: Cofactor biosynthesis. Proteins placed by automatic annotation (unreviewed entries).

Sub-pathway: FMN from riboflavin (ATP route)
Step 1 of 1: riboflavin kinase (EC 2.7.1.26); FAD synthase (EC 2.7.7.2). Genes: C7R93_19215 (A0A2P7V0Y6)
  riboflavin + ATP = FMN + ADP + H(+) [RHEA:14357]
  FMN + ATP + H(+) = FAD + diphosphate [RHEA:17237]
